RNA processing > RNA modification > adenosine deamination
Asparagus officinalis, MapMan bin assignment (PLAZA 5.0)

Identifier: 16.5.1
Parent bin: RNA processing > RNA modification
Child terms with annotated genes: RNA processing > RNA modification > adenosine deamination > tRNA adenosine deaminase (TAD1) (1); RNA processing > RNA modification > adenosine deamination > TAD2-TAD3 tRNA adenosine deaminase complex (2)

RNA processing > RNA modification > adenosine deamination > tRNA adenosine deaminase (TAD1) (1):
evm.TU.AsparagusV1_07.2177.V1.1

RNA processing > RNA modification > adenosine deamination > TAD2-TAD3 tRNA adenosine deaminase complex (2):
evm.TU.AsparagusV1_07.652.V1.1, evm.TU.AsparagusV1_08.926.V1.1
